Protein modification > phosphorylation > TKL protein kinase superfamily > LRR-XIII protein kinase families > protein kinase (LRR-XIIIb)
Gossypium hirsutum, MapMan bin assignment (PLAZA 5.0)

Identifier: 18.4.1.13.2
Parent bin: Protein modification > phosphorylation > TKL protein kinase superfamily > LRR-XIII protein kinase families

Genes assigned to this bin (6):
- Gohir.D06G082800
- Gohir.D07G019100
- Gohir.D11G007500
- Gohir.A11G008300
- Gohir.A06G083500
- Gohir.A07G019300
